# Fatty acid degradation - Athalassotoga saccharophila
KEGG pathway asac00071
Organism: Athalassotoga saccharophila (Prokaryotes > Bacteria > Thermotogota > Athalassotoga)
Derived from the reference map by orthology, which does not show that the pathway is active here.
Class: Metabolism > Lipid metabolism

## Reactions
3-Oxohexanoyl-CoA <=> Butanoyl-CoA + Acetyl-CoA. Acetyl-CoA + Butanoyl-CoA <=> CoA + 3-Oxohexanoyl-CoA (R01177, EC 2.3.1.9). Catalysed by acetyl-CoA C-acetyltransferase: ATHSA_1015.
Acetoacetyl-CoA <=> Acetyl-CoA. 2 Acetyl-CoA <=> CoA + Acetoacetyl-CoA (R00238, EC 2.3.1.9). Catalysed by acetyl-CoA C-acetyltransferase: ATHSA_1015.
